Nucleotide excision repair - Geothrix sp. PMB-07
KEGG pathway gep03420
Organism: Geothrix sp. PMB-07 (Prokaryotes > Bacteria > Acidobacteriota > Geothrix)
The steps and any description are KEGG's general ones. This genome's genes are matched to them by orthology.
Only part of this genome's gene assignments is listed here.
Class: Genetic Information Processing > Replication and repair

Nucleotide excision repair (NER) is a mechanism to recognize and repair bulky DNA damage caused by compounds, environmental carcinogens, and exposure to UV-light. In humans hereditary defects in the NER pathway are linked to at least three diseases: xeroderma pigmentosum (XP), Cockayne syndrome (CS), and trichothiodystrophy (TTD). The repair of damaged DNA involves at least 30 polypeptides within two different sub-pathways of NER known as transcription-coupled repair (TCR-NER) and global genome repair (GGR-NER). TCR refers to the expedited repair of lesions located in the actively transcribed strand of genes by RNA polymerase II (RNAP II). In GGR-NER the first step of damage recognition involves XPC-hHR23B complex together with XPE complex (in prokaryotes, uvrAB complex). The following steps of GGR-NER and TCR-NER are similar.

Genes:
ligA (Q9293_01235): NAD-dependent DNA ligase LigA [K01972; EC 6.5.1.2]
polA (Q9293_07075): DNA polymerase I [K02335; EC 2.7.7.7]
Q9293_12215: UvrD-helicase domain-containing protein [K03657; EC 5.6.2.4]
Q9293_05105: ATP-binding cassette domain-containing protein [K03701]
uvrA (Q9293_17875): excinuclease ABC subunit UvrA [K03701]
uvrB (Q9293_07770): excinuclease ABC subunit UvrB [K03702]
uvrC (Q9293_06050): excinuclease ABC subunit UvrC [K03703]
mfd (Q9293_04100): transcription-repair coupling factor [K03723; EC 5.6.2.4]
Q9293_02545: DEAD/DEAH box helicase [K10843; EC 5.6.2.4]
